Pathway: beta-Lactam resistance - Oceanimonas sp. GK1
KEGG pathway oce01501
Organism: Oceanimonas sp. GK1 (Prokaryotes > Bacteria > other Gammaproteobacteria > Oceanimonas)
Projected from a reference pathway through KEGG orthologs, so not all of it need apply to this organism.
Class: Human Diseases > Drug resistance: antimicrobial

Interactions and regulation (reference wiring, genes placed by orthology)
* GU3_11555 [ompF] activates beta-Lactam antibiotics.
* beta-Lactam antibiotics inhibits GU3_14970 [mrcA], GU3_06135 [mrdA], GU3_04340 [ftsI] and the complex of GU3_02765 [acrB]/GU3_10715 [acrB]/GU3_13675 [acrB] + GU3_02770 [acrA]/GU3_10720 [acrA]/GU3_13680 [acrA] + GU3_15565 [tolC]/GU3_00595 [oprM]/GU3_09455 [oprM].
* beta-Lactam antibiotics indirectly activates GU3_05935 [ampG] and oppB group (oppB, oppD, GU3_08480 [oppA], GU3_08490 [oppC], GU3_08500 [oppF]).
* oppB group indirectly activates GU3_09135 [nagZ].
* GU3_05935 [ampG] indirectly activates GU3_09135 [nagZ].
* GU3_02775 [acrR] represses expression of GU3_02770 [acrA]/GU3_10720 [acrA]/GU3_13680 [acrA], GU3_02765 [acrB]/GU3_10715 [acrB]/GU3_13675 [acrB] and GU3_00595 [oprM]/GU3_09455 [oprM].

Genes
* GU3_11555: outer membrane porin II (OmpK40) [K09476]
* GU3_05935: muropeptide permease AmpG [K08218]
* GU3_09135: glycoside hydrolase family 3 [K01207; EC 3.2.1.52]
* GU3_08480: ABC-type oligopeptide transporter, periplasmic binding protein [K15580]
* oppB (GU3_08485): oligopeptide transporter permease [K15581]
* GU3_08490: oligopeptide ABC transporter, permease protein [K15582]
* oppD (GU3_08495): oligopeptide transporter ATP-binding component [K15583]
* GU3_08500: oligopeptide ABC transporter ATP-binding protein OppF [K10823]
* GU3_02775: NADH dehydrogenase [K18136]
* GU3_02770: membrane protein [K03585]
* GU3_10720: membrane-fusion protein [K03585]
* GU3_13680: hypothetical protein [K03585]
* GU3_02765: acriflavin resistance plasma membrane protein [K18138]
* GU3_10715: cation/multidrug efflux pump [K18138]
* GU3_13675: putative multidrug resistance protein [K18138]
* GU3_00595: outer membrane protein [K18139]
* GU3_09455: putative outer membrane transport protein [K18139]
* GU3_15565: outer membrane channel protein TolC [K12340]
* GU3_14970: Penicillin-binding protein 1A [K05366; EC 2.4.99.28, 3.4.16.4]
* GU3_06135: penicillin-binding protein 2 [K05515; EC 3.4.16.4]
* GU3_04340: peptidoglycan glycosyltransferase [K03587; EC 3.4.16.4]
